L-homocysteine biosynthesis in Mycobacterium bohemicum

Class: Amino-acid biosynthesis. Proteins placed by automatic annotation (unreviewed entries).

Sub-pathway: L-homocysteine from S-adenosyl-L-homocysteine
Step 1 of 1: adenosylhomocysteinase (EC 3.13.2.1). Genes: ahcY (AWB93_17615, A0A1X1R0F5)
  S-adenosyl-L-homocysteine + H2O = L-homocysteine + adenosine [RHEA:21708]
